L-histidine biosynthesis in Streptomyces malaysiensis

Class: Amino-acid biosynthesis. Proteins placed by automatic annotation (unreviewed entries).

Sub-pathway: L-histidine from 5-phospho-alpha-D-ribose 1-diphosphate
Step 1 of 9: ATP phosphoribosyltransferase (EC 2.4.2.17). Genes: hisG (SMF913_27046, A0A2J7YU86)
  1-(5-phospho-beta-D-ribosyl)-ATP + diphosphate = 5-phospho-alpha-D-ribose 1-diphosphate + ATP [RHEA:18473]
Step 2 of 9: phosphoribosyl-ATP diphosphatase (EC 3.6.1.31). Genes: hisE (SMF913_27047, A0A2J7YU78)
  1-(5-phospho-beta-D-ribosyl)-ATP + H2O = 1-(5-phospho-beta-D-ribosyl)-5'-AMP + diphosphate + H(+) [RHEA:22828]
Step 3 of 9: phosphoribosyl-AMP cyclohydrolase (EC 3.5.4.19); phosphoribosyl-ATP diphosphatase (EC 3.6.1.31). Genes: hisI (SMF913_12655, A0A291SMS5)
  1-(5-phospho-beta-D-ribosyl)-5'-AMP + H2O = 1-(5-phospho-beta-D-ribosyl)-5-[(5-phospho-beta-D-ribosylamino)methylideneamino]imidazole-4-carboxamide [RHEA:20049]
  1-(5-phospho-beta-D-ribosyl)-ATP + H2O = 1-(5-phospho-beta-D-ribosyl)-5'-AMP + diphosphate + H(+) [RHEA:22828]
Step 4 of 9: 1-(5-phosphoribosyl)-5-[(5-phosphoribosylamino)methylideneamino]imidazole-4-carboxamide isomerase (EC 5.3.1.16); phosphoribosylanthranilate isomerase (EC 5.3.1.24). Genes: priA (SMF913_12668, A0A291SMY0)
  1-(5-phospho-beta-D-ribosyl)-5-[(5-phospho-beta-D-ribosylamino)methylideneamino]imidazole-4-carboxamide = 5-[(5-phospho-1-deoxy-D-ribulos-1-ylimino)methylamino]-1-(5-phospho-beta-D-ribosyl)imidazole-4-carboxamide [RHEA:15469]
  N-(5-phospho-beta-D-ribosyl)anthranilate = 1-(2-carboxyphenylamino)-1-deoxy-D-ribulose 5-phosphate [RHEA:21540]
Step 5 of 9: imidazole glycerol-phosphate synthase (EC 4.3.2.10). Genes: hisF (SMF913_12666, A0A2J7Z8N9)
  5-[(5-phospho-1-deoxy-D-ribulos-1-ylimino)methylamino]-1-(5-phospho-beta-D-ribosyl)imidazole-4-carboxamide + L-glutamine = D-erythro-1-(imidazol-4-yl)glycerol 3-phosphate + 5-amino-1-(5-phospho-beta-D-ribosyl)imidazole-4-carboxamide + L-glutamate + H(+) [RHEA:24793]
Step 5 of 9: imidazole glycerol-phosphate synthase (EC 4.3.2.10); glutaminase (EC 3.5.1.2). Genes: hisH (SMF913_12669, A0A291SMZ9)
  5-[(5-phospho-1-deoxy-D-ribulos-1-ylimino)methylamino]-1-(5-phospho-beta-D-ribosyl)imidazole-4-carboxamide + L-glutamine = D-erythro-1-(imidazol-4-yl)glycerol 3-phosphate + 5-amino-1-(5-phospho-beta-D-ribosyl)imidazole-4-carboxamide + L-glutamate + H(+) [RHEA:24793]
  L-glutamine + H2O = L-glutamate + NH4(+) [RHEA:15889]
Step 6 of 9: imidazoleglycerol-phosphate dehydratase (EC 4.2.1.19). Genes: hisB (SMF913_12671, A0A291SN11)
  D-erythro-1-(imidazol-4-yl)glycerol 3-phosphate = 3-(imidazol-4-yl)-2-oxopropyl phosphate + H2O [RHEA:11040]
Step 7 of 9: histidinol-phosphate transaminase (EC 2.6.1.9). Genes: hisC (SMF913_12672, A0A291SMX7)
  L-histidinol phosphate + 2-oxoglutarate = 3-(imidazol-4-yl)-2-oxopropyl phosphate + L-glutamate [RHEA:23744]
Step 8 of 9: histidinol-phosphatase (EC 3.1.3.15). Genes: SMF913_28467 (A0A291SX03)
  L-histidinol phosphate + H2O = L-histidinol + phosphate [RHEA:14465]
Step 9 of 9: histidinol dehydrogenase (EC 1.1.1.23). Genes: hisD (SMF913_12673, A0A2J7Z8Q0)
  L-histidinol + 2 NAD(+) + H2O = L-histidine + 2 NADH + 3 H(+) [RHEA:20641]

Not placed at a step:
Other members. Genes: SMF913_12130 (A0A2J7Z751)
